One subsystem of Minicystis-rosea (paromita98/RECONSTRUCTION-OF-GENOME-SCALE-METABOLIC-MODEL), a genome-scale metabolic model of Minicystis rosea: 3 reactions and 5 genes.

1. malonyl-CoA carboxy-lyase (acetyl-CoA-forming), EC 4.1.1.9
   H+ + Malonyl-CoA -> CO2 + Acetyl-CoA  (cytosol)
   Genes: NZ_CP016211_1_3178756_3177104 or NZ_CP016211_1_8035428_8036978
   KEGG R00233; MetaNetX MNXR101412

2. Methylmalonyl-CoA carboxy-lyase, EC 4.1.1.9
   Methylmalonyl-CoA -> CO2 + Propionyl-CoA  (cytosol)
   Genes: NZ_CP016211_1_3178756_3177104 or NZ_CP016211_1_8035428_8036978
   KEGG R05373; MetaNetX MNXR109524

3. methylmalonyl-CoA carboxy-lyase, EC 4.1.1.9
   H+ + L-methylmalonyl-CoA -> CO2 + Propionyl-CoA  (cytosol)
   Genes: NZ_CP016211_1_14590017_14588503 or NZ_CP016211_1_15134887_15133580 or NZ_CP016211_1_9509500_9507977

Genes: NZ_CP016211_1_3178756_3177104, NZ_CP016211_1_8035428_8036978, NZ_CP016211_1_14590017_14588503, NZ_CP016211_1_15134887_15133580, NZ_CP016211_1_9509500_9507977

Subsystem: tetracenomycin C biosynthesis